Chlorella Ohadii GEM (fayazsoleymani/c_ohadii_GEM): adenosine ribonucleotides de novo biosynthesis
Organism: Chlorella ohadii
3 reactions and 3 genes.
The model file names no subsystems; reactions are grouped by the subsystem or pathway that their identifiers have in BiGG, VMH, KEGG or MetaCyc, so a group may be only a fragment of its pathway.

1. adenylosuccinate synthase;adenylosuccinate synthetase, EC 6.3.4.4
   GTP [cytoplasm] + IMP [cytoplasm] + L-aspartate [cytoplasm] + 0.00012935 prot_KAI7843295.1 [0] -> adenylo-succinate [cytoplasm] + GDP [cytoplasm] + phosphate [cytoplasm] + 2 H+ [cytoplasm]
   Genes: KAI7838327.1

2. Glc3Man9GlcNAc2 alpha-1,2-glucosidase;mannosyl-oligosaccharide alpha-1,2-glucosidase, EC 3.2.1.106
   H2O + CPD-18077 -> Glc2Man9GlcNAc2-proteins + beta-D-glucopyranose  (extracellular)
   Genes: KAI7842274.1

3. beta-cryptoxanthin hydroxylase;beta-cryptoxanthin 3'-hydroxylase;beta-ring carotenoid 3-hydroxylase
   beta-cryptoxanthin + 2 H+ + oxygen + 2 Reduced-ferredoxins -> H2O + 2 Oxidized-ferredoxins + zeaxanthin  (chloroplast)
   Genes: KAI7837698.1

Genes: KAI7838327.1, KAI7842274.1, KAI7837698.1